Organism: Populus trichocarpa
Source: MapMan bin assignment (PLAZA 5.0)

Genes assigned to this bin (2):
- LOC7454372 (inositol-pentakisphosphate 2-kinase)
- LOC7471939 (inositol-pentakisphosphate 2-kinase)

MapMan bin: Multi-process regulation > phosphatidylinositol and inositol phosphate system > biosynthesis > inositol phosphate kinase activities > inositol pentakisphosphate kinase (IPK1)
Identifier: 27.5.1.5.1
Parent bin: Multi-process regulation > phosphatidylinositol and inositol phosphate system > biosynthesis > inositol phosphate kinase activities
